Organism: Chlorocebus sabaeus
Source: Rat Genome Database Pathway Ontology annotations
Evidence codes: ISO sequence orthology

Genes annotated directly (1):
- NPY (neuropeptide Y): ISO PMID:16046456

Pathway: neuropeptide Y metabolic pathway
Those metabolic reactions involved in the synthesis, utilization and/or degradation of neuropeptide Y.
Identifier: PW:0000448
Parent terms: is a peptide neurotransmitter metabolic pathway
